Organism: Pseudomonas mosselii. Proteins placed by automatic annotation (unreviewed entries).

Member: 2-oxoglutarate/L-arginine monooxygenase/decarboxylase (succinate-forming) (EC 1.14.20.7); 2-oxoglutarate dioxygenase (ethylene-forming) (EC 1.13.12.19). Genes: FEM01_04715 (A0A5R8ZI94)
  L-arginine + 2-oxoglutarate + O2 = guanidine + L-glutamate 5-semialdehyde + succinate + CO2 [RHEA:31535]
  2-oxoglutarate + O2 + 2 H(+) = ethene + 3 CO2 + H2O [RHEA:31523]

Pathway: ethylene biosynthesis via 2-oxoglutarate (alkene biosynthesis) in Pseudomonas mosselii.
